Organism: Eubacterium maltosivorans. Proteins placed by automatic annotation (unreviewed entries).

Sub-pathway: GMP from XMP (L-Gln route)
Step 1 of 1: GMP synthase (glutamine-hydrolyzing) (EC 6.3.5.2). Genes: guaA (CPZ25_008575, A0A4P9C9D4)
  XMP + L-glutamine + ATP + H2O = GMP + L-glutamate + AMP + diphosphate + 2 H(+) [RHEA:11680]

Not placed at a step:
Other members. Genes: CPZ25_011430 (A0A4V1GM36)

Pathway: GMP biosynthesis (purine metabolism) in Eubacterium maltosivorans.
